Organism: Homo sapiens
Evidence: text mining, prediction, high-throughput screens or automatic expansion of pathway diagrams; not curated as such by hand

Text-mined or predicted regulation:
CSNK2A2 (Casein kinase II subunit alpha') acts on [this gene product] [NetworKIN; PMID 17570479]
CEBPB (CCAAT/enhancer-binding protein beta) induces transcription of [this gene product] [ExTRI; PMID 24472318]
NFE2L2 (Nuclear factor erythroid 2-related factor 2) induces transcription of [this gene product] [ExTRI; PMID 23382044]
Transcription factors without a cited paper, each regulates transcription of [this gene product]: ADNP [ReMap, DoRothEA confidence D]; CEBPA, E2F1, EGR1, FOS, GATA3, HNF4A [PAZAR, DoRothEA confidence D]; CTCF [JASPAR, PAZAR, DoRothEA confidence C]; ESR1 [HOCOMOCO, PAZAR, DoRothEA confidence C]; TFAP2A [ENCODE-proximal]; TFAP2C [ENCODE-proximal, PAZAR, DoRothEA confidence D]
Phosphorylation at Thr425 by CSNK2A2 [KEA; PMID 17570479]

Target: DPP3
Identifier: Q9NY33
Protein name: Dipeptidyl peptidase 3